A KEGG organism pathway
Organism: Cellulosilyticum sp. WCF-2 (Prokaryotes > Bacteria > Clostridia > Cellulosilyticum)
Projected from a reference pathway through KEGG orthologs, so not all of it need apply to this organism.

Reaction sequence 1
(1) 5-Phospho-alpha-D-ribose 1-diphosphate <=> 1-(5-Phospho-D-ribosyl)-ATP. 1-(5-Phospho-D-ribosyl)-ATP + Diphosphate <=> ATP + 5-Phospho-alpha-D-ribose 1-diphosphate (R01071, EC 2.4.2.17). Catalysed by ATP phosphoribosyltransferase: EKH84_15080; ATP phosphoribosyltransferase regulatory subunit: hisZ (EKH84_15085).
(2) 1-(5-Phospho-D-ribosyl)-ATP => Phosphoribosyl-AMP. 1-(5-Phospho-D-ribosyl)-ATP + H2O <=> Phosphoribosyl-AMP + Diphosphate (R04035, EC 3.6.1.31). Catalysed by phosphoribosyl-AMP cyclohydrolase / phosphoribosyl-ATP pyrophosphohydrolase: EKH84_15015.
(3) Phosphoribosyl-AMP => 5-(5-Phospho-D-ribosylaminoformimino)-1-(5-phosphoribosyl)-imidazole-4-carboxamide. Phosphoribosyl-AMP + H2O <=> 5-(5-Phospho-D-ribosylaminoformimino)-1-(5-phosphoribosyl)-imidazole-4-carboxamide (R04037, EC 3.5.4.19). Catalysed by phosphoribosyl-AMP cyclohydrolase / phosphoribosyl-ATP pyrophosphohydrolase: EKH84_15015.
(4) 5-(5-Phospho-D-ribosylaminoformimino)-1-(5-phosphoribosyl)-imidazole-4-carboxamide <=> N-(5'-Phospho-D-1'-ribulosylformimino)-5-amino-1-(5''-phospho-D-ribosyl)-4-imidazolecarboxamide (R04640, EC 5.3.1.16). Catalysed by phosphoribosylformimino-5-aminoimidazole carboxamide ribotide isomerase: hisA (EKH84_15050).
(5) N-(5'-Phospho-D-1'-ribulosylformimino)-5-amino-1-(5''-phospho-D-ribosyl)-4-imidazolecarboxamide => D-erythro-1-(Imidazol-4-yl)glycerol 3-phosphate. N-(5'-Phospho-D-1'-ribulosylformimino)-5-amino-1-(5''-phospho-D-ribosyl)-4-imidazolecarboxamide + L-Glutamine <=> D-erythro-1-(Imidazol-4-yl)glycerol 3-phosphate + 1-(5'-Phosphoribosyl)-5-amino-4-imidazolecarboxamide + L-Glutamate (R04558, EC 4.3.2.10). Catalysed by imidazole glycerol-phosphate synthase subunit HisF: hisF (EKH84_15020); imidazole glycerol-phosphate synthase subunit HisH: hisH (EKH84_15055).
(6) D-erythro-1-(Imidazol-4-yl)glycerol 3-phosphate => 3-(Imidazol-4-yl)-2-oxopropyl phosphate. D-erythro-1-(Imidazol-4-yl)glycerol 3-phosphate <=> 3-(Imidazol-4-yl)-2-oxopropyl phosphate + H2O (R03457, EC 4.2.1.19). Catalysed by imidazoleglycerol-phosphate dehydratase: hisB (EKH84_15060).
(7) 3-(Imidazol-4-yl)-2-oxopropyl phosphate <=> L-Histidinol phosphate. L-Histidinol phosphate + 2-Oxoglutarate <=> 3-(Imidazol-4-yl)-2-oxopropyl phosphate + L-Glutamate (R03243, EC 2.6.1.9). Catalysed by histidinol-phosphate aminotransferase: hisC (EKH84_15070).
(8) L-Histidinol phosphate => L-Histidinol. L-Histidinol phosphate + H2O <=> L-Histidinol + Orthophosphate (R03013, EC 3.1.3.15). Catalysed by histidinol-phosphatase (PHP family): hisJ (EKH84_17775).
(9) L-Histidinol => L-Histidinal. L-Histidinol + NAD+ <=> L-Histidinal + NADH + H+ (R03012, EC 1.1.1.23). Catalysed by histidinol dehydrogenase: hisD (EKH84_15075).
(10) L-Histidinal => L-Histidine. L-Histidinal + H2O + NAD+ <=> L-Histidine + NADH + H+ (R01163, EC 1.1.1.23). Catalysed by histidinol dehydrogenase: hisD.

Further reactions
Imidazole-4-acetaldehyde => Imidazole-4-acetate. Imidazole-4-acetaldehyde + NAD+ + H2O <=> Imidazole-4-acetate + NADH + H+ (R04065, EC 1.2.1.3). Catalysed by aldehyde dehydrogenase (NAD+): EKH84_13050.

The pathway described above: Histidine metabolism - Cellulosilyticum sp. WCF-2
KEGG pathway cew00340
Class: Metabolism > Amino acid metabolism

Modules complete in this genome
Histidine biosynthesis, PRPP => histidine (M00026)
